NAD(+) biosynthesis in Elysia chlorotica

Class: Cofactor biosynthesis. Proteins placed by automatic annotation (unreviewed entries).

Sub-pathway: NAD(+) from deamido-NAD(+) (L-Gln route)
Step 1 of 1: NAD(+) synthase (glutamine-hydrolyzing) (EC 6.3.5.1). Genes: EGW08_003842 (A0A433U3J9)
  deamido-NAD(+) + L-glutamine + ATP + H2O = L-glutamate + AMP + diphosphate + NAD(+) + H(+) [RHEA:24384]

Sub-pathway: nicotinamide D-ribonucleotide from 5-phospho-alpha-D-ribose 1-diphosphate and nicotinamide
Step 1 of 1: nicotinamide phosphoribosyltransferase (EC 2.4.2.12). Genes: EGW08_008880 (A0A3S1BA22)
  beta-nicotinamide D-ribonucleotide + diphosphate = 5-phospho-alpha-D-ribose 1-diphosphate + nicotinamide + H(+) [RHEA:16149]

Sub-pathway: quinolinate from L-kynurenine
Step 3 of 3: 3-hydroxyanthranilate 3,4-dioxygenase (EC 1.13.11.6). Genes: EGW08_012444 (A0A433TDW4)
  3-hydroxyanthranilate + O2 = (2Z,4Z)-2-amino-3-carboxymuconate 6-semialdehyde [RHEA:17953]

Sub-pathway: nicotinate D-ribonucleotide from quinolinate
Step 1 of 1: nicotinate-nucleotide diphosphorylase (carboxylating) (EC 2.4.2.19). Genes: EGW08_022169 (A0A3S0Z9V4), EGW08_007426 (A0A3S0ZSL0)
  nicotinate beta-D-ribonucleotide + CO2 + diphosphate = quinolinate + 5-phospho-alpha-D-ribose 1-diphosphate + 2 H(+) [RHEA:12733]
